Tricarboxylic acid cycle in Methanobrevibacter millerae

Class: Carbohydrate metabolism. Proteins placed by automatic annotation (unreviewed entries).

Sub-pathway: succinate from succinyl-CoA (ligase route)
Step 1 of 1: succinate--CoA ligase (ADP-forming) (EC 6.2.1.5); succinate--CoA ligase (GDP-forming) (EC 6.2.1.4). Genes: sucD (sm9_0823, A0A0U3DKU7), sucC (sm9_1874, A0A0U3EBH6), sucD (SAMN02910315_00386, A0A1G5V6Y8), sucC (SAMN02910315_00563, A0A1G5VDD4)
  succinate + ATP + CoA = succinyl-CoA + ADP + phosphate [RHEA:17661]
  GTP + succinate + CoA = succinyl-CoA + GDP + phosphate [RHEA:22120]
